AMP biosynthesis via salvage pathway in Corallococcus exercitus

Class: Purine metabolism. Proteins placed by automatic annotation (unreviewed entries).

Sub-pathway: AMP from ADP
Step 1 of 1: adenylate kinase (EC 2.7.4.3). Genes: adk (HMI49_28290, A0A3A8ISY6)
  AMP + ATP = 2 ADP [RHEA:12973]

Sub-pathway: AMP from adenine
Step 1 of 1: adenine phosphoribosyltransferase (EC 2.4.2.7). Genes: apt (HMI49_17990, A0A3A8I7X6)
  AMP + diphosphate = 5-phospho-alpha-D-ribose 1-diphosphate + adenine [RHEA:16609]
